A KEGG organism pathway
Organism: Candidatus Fermentithermobacillus carboniphilus (Prokaryotes > Bacteria > other Bacillota > Fermentithermobacillus)
Projected from a reference pathway through KEGG orthologs, so not all of it need apply to this organism.
Only part of this genome's gene assignments is listed here.

Reactions
  Glycerone phosphate => D-Glyceraldehyde 3-phosphate. D-Glyceraldehyde 3-phosphate <=> Glycerone phosphate (R01015, EC 5.3.1.1). Catalysed by triosephosphate isomerase (TIM): IMF26_05350.

This pathway is Inositol phosphate metabolism - Candidatus Fermentithermobacillus carboniphilus.
KEGG pathway fcz00562
Class: Metabolism > Carbohydrate metabolism
